# Cell cycle organisation > mitosis and meiosis > meiotic recombination > meiotic crossover > class I interference-sensitive crossover pathway > SHOC1-PTD heterodimer > component PTD

Organism: Salvia bowleyana
Source: MapMan bin assignment (PLAZA 5.0)

Genes assigned to this bin (1):
- SalBow7G2072

Identifier: 13.3.5.5.1.4.1
Parent bin: Cell cycle organisation > mitosis and meiosis > meiotic recombination > meiotic crossover > class I interference-sensitive crossover pathway > SHOC1-PTD heterodimer
